Organism: Fundicoccus ignavus. Proteins placed by automatic annotation (unreviewed entries).

Member: galactokinase (EC 2.7.1.6). Genes: galK (GIY09_08040, A0A6I2GQV2)
  alpha-D-galactose + ATP = alpha-D-galactose 1-phosphate + ADP + H(+) [RHEA:13553]
Member: UDP-glucose--hexose-1-phosphate uridylyltransferase (EC 2.7.7.12). Genes: galT (GIY09_08100, A0A6I2GDD8)
  alpha-D-galactose 1-phosphate + UDP-alpha-D-glucose = alpha-D-glucose 1-phosphate + UDP-alpha-D-galactose [RHEA:13989]
Member: UDP-glucose 4-epimerase (EC 5.1.3.2). Genes: galE (GIY09_07830, A0A6I2GZB2)
  UDP-alpha-D-glucose = UDP-alpha-D-galactose [RHEA:22168]

Pathway: galactose metabolism (carbohydrate metabolism) in Fundicoccus ignavus.
